Vitamin B6 metabolism in Actinomyces europaeus ACS 120 V Col10b
Subsystem of AGORA2 Actinomyces europaeus ACS 120 V Col10b, a genome-scale metabolic model of Actinomyces europaeus ACS 120 V Col10b, version 2.01. It holds 4 reactions and 4 genes.

1. Erythrose 4-phosphate dehydrogenase, EC 1.2.1.72
   D-Erythrose 4-phosphate + H2O + NAD+ <-> 4-Phospho-D-erythronate + 2 H+ + NADH  (cytosol)
   Genes: HMPREF9238_RS01245

2. Pyridoxine biosynthesis glutamine amidotransferase, EC 2.4.2.-
   Glyceraldehyde 3-phosphate + L-glutamine + D-ribulose 5-phosphate(2-) -> L-glutamate + 3 H2O + H+ + phosphate + Pyridoxal 5-phosphate  (cytosol)
   Genes: HMPREF9238_RS00450

3. O-Phospho-4-hydroxy-L-threonine:2-oxoglutarate aminotransferase, EC 2.6.1.52
   L-glutamate + 2-Oxo-3-hydroxy-4-phosphobutanoate <-> 2-Oxoglutarate + O-Phospho-4-hydroxy-L-threonine  (cytosol)
   Genes: HMPREF9238_RS06970

4. 4-Hydroxy-L-threonine synthase, EC 4.2.3.1
   H2O + O-Phospho-4-hydroxy-L-threonine -> 4-Hydroxy-L-threonine + phosphate  (cytosol)
   Genes: HMPREF9238_RS06495